AGORA2 Actinomyces cardiffensis F0333: Fatty acid synthesis
Organism: Actinomyces cardiffensis F0333
78 reactions and 9 genes.

1. acyl-CoA dehydrogenase (octanoyl-CoA), reversed (ACOAD3rev), EC 1.3.8.7, 1.3.8.8
   H+ + NADH + trans-Oct-2-enoyl-CoA -> NAD+ + Octanoyl-CoA (n-C8:0CoA)  (cytosol)
   Genes: g.32379.CDS.274

2. acyl-CoA dehydrogenase (decanoyl-CoA), reversed (ACOAD4rev), EC 1.3.8.7, 1.3.8.8
   trans-Dec-2-enoyl-CoA + H+ + NADH -> Decanoyl-CoA (n-C10:0CoA) + NAD+  (cytosol)
   Genes: g.32379.CDS.274

3. acyl-CoA dehydrogenase (dodecanoyl-CoA), reversed (ACOAD5rev), EC 1.3.8.7, 1.3.8.8
   trans-Dodec-2-enoyl-CoA + H+ + NADH -> Dodecanoyl-CoA (n-C12:0CoA) + NAD+  (cytosol)
   Genes: g.32379.CDS.274

4. acyl-CoA dehydrogenase (tetradecanoyl-CoA), reversed (ACOAD6rev), EC 1.3.8.7, 1.3.8.8
   H+ + NADH + trans-Tetradec-2-enoyl-CoA -> NAD+ + Tetradecanoyl-CoA (n-C14:0CoA)  (cytosol)
   Genes: g.32379.CDS.274

5. fatty-acid--CoA ligase (tetradecanoate) (FACOAL140)
   ATP + CoA + tetradecanoate (n-C14:0) <-> AMP + Diphosphate + Tetradecanoyl-CoA (n-C14:0CoA)  (cytosol)
   Genes: g.32379.CDS.1105 or g.32379.CDS.1517 or g.32379.CDS.1800 or g.32379.CDS.311 or g.32379.CDS.1654 or g.32379.CDS.1414 or g.32379.CDS.226

6. acyl-CoA dehydrogenase (hexadecanoyl-CoA), irreversible (ACOAD7i), EC 1.3.8.7, 1.3.8.8
   H+ + trans-Hexadec-2-enoyl-CoA + NADH -> NAD+ + Palmitoyl-CoA (n-C16:0CoA)  (cytosol)
   Genes: g.32379.CDS.274

7. enoyl-[acyl-carrier-protein] reductase (NADH) (n-C12:1) (EAR121x), EC 1.3.1.9
   H+ + NADH + trans-3-cis-5-dodecenoyl-[acyl-carrier protein] -> cis-dodec-5-enoyl-[acyl-carrier protein] (n-C12:1) + NAD+  (cytosol)

8. 3-oxoacyl-[acyl-carrier-protein] synthase (n-C14:1) (3OAS141), EC 2.3.1.41
   cis-dodec-5-enoyl-[acyl-carrier protein] (n-C12:1) + H+ + Malonyl-[acyl-carrier protein] -> 3-oxo-cis-myristol-7-eoyl-[acyl-carrier protein] + acyl carrier protein + CO2  (cytosol)

9. acyl-[acyl-carrier-protein] synthetase  (n-C18:0) (AACPS6), EC 6.2.1.20
   acyl carrier protein + ATP + octadecanoate (n-C18:0) -> AMP + Octadecanoyl-ACP (n-C18:0ACP) + Diphosphate  (cytosol)

10. Fatty acid biosynthesis (n-C18:0), reversed (C180SNrev)
   7 acyl carrier protein + 7 CO2 + 8 H2O + 16 NADP+ + Octadecanoyl-ACP (n-C18:0ACP) -> Acetoacetyl-ACP + 23 H+ + 7 Malonyl-[acyl-carrier protein] + 16 NADPH  (cytosol)

11. 3-oxoacyl-[acyl-carrier-protein] synthase (n-C10:0) (3OAS100), EC 2.3.1.41
   H+ + Malonyl-[acyl-carrier protein] + Octanoyl-ACP (n-C8:0ACP) -> 3-Oxodecanoyl-[acyl-carrier protein] + acyl carrier protein + CO2  (cytosol)
   Genes: g.32379.CDS.1675

12. 10-methyl-dodecanoyl-ACPmalonyl-[acyl-carrier-protein] C-acyltransferase (decarboxylating) (3OAS10M12), EC 2.3.1.41
   10-methyl-dodecanoyl-ACP + H+ + Malonyl-[acyl-carrier protein] -> 12-methyl-3-oxo-tetra-decanoyl-ACP + acyl carrier protein + CO2  (cytosol)

13. 12-methyl-3-oxo-tetra-decanoyl-ACPNADP+ oxidoreductase (3OAR12M14), EC 1.1.1.100
   12-methyl-3-oxo-tetra-decanoyl-ACP + H+ + NADPH <-> 12-methyl-3-hydroxy-tetra-decanoyl-ACP + NADP+  (cytosol)

14. 12-methyl-3-hydroxy-tetra-decanoyl-ACP hydro-lyase (3HAD12M14), EC 4.2.1.59
   12-methyl-3-hydroxy-tetra-decanoyl-ACP -> 12-methyl-trans-tetra-dec-2-enoyl-ACP + H2O  (cytosol)

15. 12-methyl-trans-tetra-dec-2-enoyl-ACPNAD+ oxidoreductase (A-specific) (EAR12M14x), EC 1.3.1.9
   12-methyl-trans-tetra-dec-2-enoyl-ACP + H+ + NADH -> 12-methyl-tetra-decanoyl-ACP + NAD+  (cytosol)

16. 12-methyl-tetra-decanoyl-ACPmalonyl-[acyl-carrier-protein] C-acyltransferase (decarboxylating) (3OAS12M14), EC 2.3.1.41
   12-methyl-tetra-decanoyl-ACP + H+ + Malonyl-[acyl-carrier protein] -> 14-methyl-3-oxo-hexa-decanoyl-ACP + acyl carrier protein + CO2  (cytosol)

17. 14-methyl-3-oxo-hexa-decanoyl-ACPNADP+ oxidoreductase (3OAR14M16), EC 1.1.1.100
   14-methyl-3-oxo-hexa-decanoyl-ACP + H+ + NADPH <-> 14-methyl-3-hydroxy-hexa-decanoyl-ACP + NADP+  (cytosol)

18. 14-methyl-3-hydroxy-hexa-decanoyl-ACP hydro-lyase (3HAD14M16), EC 4.2.1.59
   14-methyl-3-hydroxy-hexa-decanoyl-ACP -> 14-methyl-trans-hexa-dec-2-enoyl-ACP + H2O  (cytosol)

19. 14-methyl-trans-hexa-dec-2-enoyl-ACPNAD+ oxidoreductase (A-specific) (EAR14M16x), EC 1.3.1.9
   14-methyl-trans-hexa-dec-2-enoyl-ACP + H+ + NADH -> 14-methyl-hexa-decanoyl-ACP + NAD+  (cytosol)

20. 11-methyl-dodecanoyl-ACPmalonyl-[acyl-carrier-protein] C-acyltransferase (decarboxylating) (3OAS11M12), EC 2.3.1.41
   11-methyl-dodecanoyl-ACP + H+ + Malonyl-[acyl-carrier protein] -> 13-methyl-3-oxo-tetra-decanoyl-ACP + acyl carrier protein + CO2  (cytosol)

21. 13-methyl-3-oxo-tetra-decanoyl-ACPNADP+ oxidoreductase (3OAR13M14), EC 1.1.1.100
   13-methyl-3-oxo-tetra-decanoyl-ACP + H+ + NADPH <-> 13-methyl-3-hydroxy-tetra-decanoyl-ACP + NADP+  (cytosol)

22. 13-methyl-3-hydroxy-tetra-decanoyl-ACP hydro-lyase (3HAD13M14), EC 4.2.1.59
   13-methyl-3-hydroxy-tetra-decanoyl-ACP -> 13-methyl-trans-tetra-dec-2-enoyl-ACP + H2O  (cytosol)

23. 13-methyl-trans-tetra-dec-2-enoyl-ACPNAD+ oxidoreductase (A-specific) (EAR13M14x), EC 1.3.1.9
   13-methyl-trans-tetra-dec-2-enoyl-ACP + H+ + NADH -> 13-methyl-tetra-decanoyl-ACP + NAD+  (cytosol)

24. 13-methyl-tetra-decanoyl-ACPmalonyl-[acyl-carrier-protein] C-acyltransferase (decarboxylating) (3OAS13M14), EC 2.3.1.41
   13-methyl-tetra-decanoyl-ACP + H+ + Malonyl-[acyl-carrier protein] -> 15-methyl-3-oxo-hexa-decanoyl-ACP + acyl carrier protein + CO2  (cytosol)

25. 15-methyl-3-oxo-hexa-decanoyl-ACPNADP+ oxidoreductase (3OAR15M16), EC 1.1.1.100
   15-methyl-3-oxo-hexa-decanoyl-ACP + H+ + NADPH <-> 15-methyl-3-hydroxy-hexa-decanoyl-ACP + NADP+  (cytosol)

26. 15-methyl-3-hydroxy-hexa-decanoyl-ACP hydro-lyase (3HAD15M16), EC 4.2.1.59
   15-methyl-3-hydroxy-hexa-decanoyl-ACP -> 15-methyl-trans-hexa-dec-2-enoyl-ACP + H2O  (cytosol)

27. 15mtpalm2eACP[c][e]:nad[c]P+ oxidoreductase (A-specific) (EAR15M16), EC 1.3.1.10
   15-methyl-trans-hexa-dec-2-enoyl-ACP + H+ + NADPH -> 15-methyl-hexa-decanoyl-ACP + NADP+  (cytosol)

28. 3-oxoacyl-[acyl-carrier-protein] synthase (n-C12:0) (3OAS120), EC 2.3.1.41
   Decanoyl-ACP (n-C10:0ACP) + H+ + Malonyl-[acyl-carrier protein] -> 3-Oxododecanoyl-[acyl-carrier protein] + acyl carrier protein + CO2  (cytosol)
   Genes: g.32379.CDS.1675

29. 3-oxoacyl-[acyl-carrier-protein] synthase (n-C12:1) (3OAS121), EC 2.3.1.41
   cis-dec-3-enoyl-[acyl-carrier protein] (n-C10:1) + H+ + Malonyl-[acyl-carrier protein] -> 3-oxo-cis-dodec-5-enoyl-[acyl-carrier protein] + acyl carrier protein + CO2  (cytosol)

30. 3-oxoacyl-[acyl-carrier-protein] synthase (n-C14:0) (3OAS140), EC 2.3.1.41
   Dodecanoyl-ACP (n-C12:0ACP) + H+ + Malonyl-[acyl-carrier protein] -> 3-Oxotetradecanoyl-[acyl-carrier protein] + acyl carrier protein + CO2  (cytosol)
   Genes: g.32379.CDS.1675

31. 3-oxoacyl-[acyl-carrier-protein] synthase (n-C16:0) (3OAS160), EC 2.3.1.41
   H+ + Malonyl-[acyl-carrier protein] + Myristoyl-ACP (n-C14:0ACP) -> 3-Oxohexadecanoyl-[acyl-carrier protein] + acyl carrier protein + CO2  (cytosol)
   Genes: g.32379.CDS.1675

32. 3-oxoacyl-[acyl-carrier-protein] synthase (n-C16:1) (3OAS161), EC 2.3.1.41
   H+ + Malonyl-[acyl-carrier protein] + cis-tetradec-7-enoyl-[acyl-carrier protein] (n-C14:1) -> 3-oxo-cis-palm-9-eoyl-[acyl-carrier protein] + acyl carrier protein + CO2  (cytosol)

33. 3-oxoacyl-[acyl-carrier-protein] synthase (n-C18:1) (3OAS181), EC 2.3.1.41
   H+ + cis-hexadec-9-enoyl-[acyl-carrier protein] (n-C16:1) + Malonyl-[acyl-carrier protein] -> 3-oxo-cis-vacc-11-enoyl-[acyl-carrier protein] + acyl carrier protein + CO2  (cytosol)

34. 3-methylbutanoyl-ACPmalonyl-[acyl-carrier-protein] C-acyltransferase (decarboxylating) (3OAS3M4), EC 2.3.1.41
   3-methylbutanoyl-ACP,isovaleryl-ACP + H+ + Malonyl-[acyl-carrier protein] -> 5-methyl-3-oxo-hexanoyl-ACP + acyl carrier protein + CO2  (cytosol)

35. 5-methyl-3-oxo-hexanoyl-ACPNADP+ oxidoreductase (3OAR5M6), EC 1.1.1.100
   5-methyl-3-oxo-hexanoyl-ACP + H+ + NADPH <-> 5-methyl-3-hydroxy-hexanoyl-ACP + NADP+  (cytosol)

36. 5-methyl-3-hydroxy-hexanoyl-ACP hydro-lyase (3HAD5M6), EC 4.2.1.59
   5-methyl-3-hydroxy-hexanoyl-ACP -> 5-methyl-trans-hex-2-enoyl-ACP + H2O  (cytosol)

37. 5mthex2eACP[c][e]:nad[c]P+ oxidoreductase (A-specific) (EAR5M6), EC 1.3.1.10
   5-methyl-trans-hex-2-enoyl-ACP + H+ + NADPH -> 5-methyl-hexanoyl-ACP + NADP+  (cytosol)

38. 5-methyl-hexanoyl-ACPmalonyl-[acyl-carrier-protein] C-acyltransferase (decarboxylating) (3OAS5M6), EC 2.3.1.41
   5-methyl-hexanoyl-ACP + H+ + Malonyl-[acyl-carrier protein] -> 7-methyl-3-oxo-octanoyl-ACP + acyl carrier protein + CO2  (cytosol)

39. 7-methyl-3-oxo-octanoyl-ACPNADP+ oxidoreductase (3OAR7M8), EC 1.1.1.100
   7-methyl-3-oxo-octanoyl-ACP + H+ + NADPH <-> 7-methyl-3-hydroxy-octanoyl-ACP + NADP+  (cytosol)

40. 7-methyl-3-hydroxy-octanoyl-ACP hydro-lyase (3HAD7M8), EC 4.2.1.59
   7-methyl-3-hydroxy-octanoyl-ACP -> 7-methyl-trans-oct-2-enoyl-ACP + H2O  (cytosol)

41. 7mtoct2eACP[c][e]:nad[c]P+ oxidoreductase (A-specific) (EAR7M8), EC 1.3.1.10
   7-methyl-trans-oct-2-enoyl-ACP + H+ + NADPH -> 7-methyl-octanoyl-ACP + NADP+  (cytosol)

42. 7-methyl-octanoyl-ACPmalonyl-[acyl-carrier-protein] C-acyltransferase (decarboxylating) (3OAS7M8), EC 2.3.1.41
   7-methyl-octanoyl-ACP + H+ + Malonyl-[acyl-carrier protein] -> 9-methyl-3-oxo-decanoyl-ACP + acyl carrier protein + CO2  (cytosol)

43. 9-methyl-3-oxo-decanoyl-ACPNADP+ oxidoreductase (3OAR9M10), EC 1.1.1.100
   9-methyl-3-oxo-decanoyl-ACP + H+ + NADPH <-> 9-methyl-3-hydroxy-decanoyl-ACP + NADP+  (cytosol)

44. 9-methyl-3-hydroxy-decanoyl-ACP hydro-lyase (3HAD9M10), EC 4.2.1.59
   9-methyl-3-hydroxy-decanoyl-ACP -> 9-methyl-trans-dec-2-enoyl-ACP + H2O  (cytosol)

45. 9-methyl-trans-dec-2-enoyl-ACPNAD+ oxidoreductase (A-specific) (EAR9M10x), EC 1.3.1.9
   9-methyl-trans-dec-2-enoyl-ACP + H+ + NADH -> 9-methyl-decanoyl-ACP + NAD+  (cytosol)

46. 9-methyl-decanoyl-ACPmalonyl-[acyl-carrier-protein] C-acyltransferase (decarboxylating) (3OAS9M10), EC 2.3.1.41
   9-methyl-decanoyl-ACP + H+ + Malonyl-[acyl-carrier protein] -> 11-methyl-3-oxo-dodecanoyl-ACP + acyl carrier protein + CO2  (cytosol)

47. 11-methyl-3-oxo-dodecanoyl-ACPNADP+ oxidoreductase (3OAR11M12), EC 1.1.1.100
   11-methyl-3-oxo-dodecanoyl-ACP + H+ + NADPH <-> 11-methyl-3-hydroxy-dodecanoyl-ACP + NADP+  (cytosol)

48. 11-methyl-3-hydroxy-dodecanoyl-ACP hydro-lyase (3HAD11M12), EC 4.2.1.59
   11-methyl-3-hydroxy-dodecanoyl-ACP -> 11-methyl-trans-dodec-2-enoyl-ACP + H2O  (cytosol)

49. 11-methyl-trans-dodec-2-enoyl-ACPNAD+ oxidoreductase (A-specific) (EAR11M12x), EC 1.3.1.9
   11-methyl-trans-dodec-2-enoyl-ACP + H+ + NADH -> 11-methyl-dodecanoyl-ACP + NAD+  (cytosol)

50. 4-methyl-3-oxo-hexanoyl-ACPmalonyl-[acyl-carrier-protein] C-acyltransferase (decarboxylating) (3OAS4M3O6), EC 2.3.1.41
   2-methylbutanoyl-ACP,2-methylbutyryl-ACP + H+ + Malonyl-[acyl-carrier protein] -> 4-methyl-3-oxo-hexanoyl-ACP + acyl carrier protein + CO2  (cytosol)

51. 4-methyl-3-oxo-hexanoyl-ACPNADP+ oxidoreductase (3OAR4M6), EC 1.1.1.100
   4-methyl-3-oxo-hexanoyl-ACP + H+ + NADPH <-> 4-methyl-3-hydroxy-hexanoyl-ACP + NADP+  (cytosol)

52. 4-methyl-3-hydroxy-hexanoyl-ACP hydro-lyase (3HAD4M6), EC 4.2.1.59
   4-methyl-3-hydroxy-hexanoyl-ACP -> 4-methyl-trans-hex-2-enoyl-ACP + H2O  (cytosol)

53. 4mthex2eACP[c][e]:nad[c]P+ oxidoreductase (A-specific) (EAR4M6), EC 1.3.1.10
   4-methyl-trans-hex-2-enoyl-ACP + H+ + NADPH -> 4-methyl-hexanoyl-ACP + NADP+  (cytosol)

54. 4-methyl-hexanoyl-ACPmalonyl-[acyl-carrier-protein] C-acyltransferase (decarboxylating) (3OAS4M6), EC 2.3.1.41
   4-methyl-hexanoyl-ACP + H+ + Malonyl-[acyl-carrier protein] -> 6-methyl-3-oxo-octanoyl-ACP + acyl carrier protein + CO2  (cytosol)

55. 6-methyl-3-oxo-octanoyl-ACPNADP+ oxidoreductase (3OAR6M8), EC 1.1.1.100
   6-methyl-3-oxo-octanoyl-ACP + H+ + NADPH <-> 6-methyl-3-hydroxy-octanoyl-ACP + NADP+  (cytosol)

56. 6-methyl-3-hydroxy-octanoyl-ACP hydro-lyase (3HAD6M8), EC 4.2.1.59
   6-methyl-3-hydroxy-octanoyl-ACP -> 6-methyl-trans-oct-2-enoyl-ACP + H2O  (cytosol)

57. 6-methyl-trans-oct-2-enoyl-ACPNAD+ oxidoreductase (A-specific) (EAR6M8x), EC 1.3.1.9
   6-methyl-trans-oct-2-enoyl-ACP + H+ + NADH -> 6-methyl-octanoyl-ACP + NAD+  (cytosol)

58. 6-methyl-octanoyl-ACPmalonyl-[acyl-carrier-protein] C-acyltransferase (decarboxylating) (3OAS6M8), EC 2.3.1.41
   6-methyl-octanoyl-ACP + H+ + Malonyl-[acyl-carrier protein] -> 8-methyl-3-oxo-decanoyl-ACP + acyl carrier protein + CO2  (cytosol)

59. 8-methyl-3-oxo-decanoyl-ACPNADP+ oxidoreductase (3OAR8M10), EC 1.1.1.100
   8-methyl-3-oxo-decanoyl-ACP + H+ + NADPH <-> 8-methyl-3-hydroxy-decanoyl-ACP + NADP+  (cytosol)

60. 8-methyl-3-hydroxy-decanoyl-ACP hydro-lyase (3HAD8M10), EC 4.2.1.59
   8-methyl-3-hydroxy-decanoyl-ACP -> 8-methyl-trans-dec-2-enoyl-ACP + H2O  (cytosol)

61. 8-methyl-trans-dec-2-enoyl-ACPNAD+ oxidoreductase (A-specific) (EAR8M10x), EC 1.3.1.9
   8-methyl-trans-dec-2-enoyl-ACP + H+ + NADH -> 8-methyl-decanoyl-ACP + NAD+  (cytosol)

62. 8-methyl-decanoyl-ACPmalonyl-[acyl-carrier-protein] C-acyltransferase (decarboxylating) (3OAS8M10), EC 2.3.1.41
   8-methyl-decanoyl-ACP + H+ + Malonyl-[acyl-carrier protein] -> 10-methyl-3-oxo-dodecanoyl-ACP + acyl carrier protein + CO2  (cytosol)

63. 10-methyl-3-oxo-dodecanoyl-ACPNADP+ oxidoreductase (3OAR10M12), EC 1.1.1.100
   10-methyl-3-oxo-dodecanoyl-ACP + H+ + NADPH <-> 10-methyl-3-hydroxy-dodecanoyl-ACP + NADP+  (cytosol)

64. 10-methyl-3-hydroxy-dodecanoyl-ACP hydro-lyase (3HAD10M12), EC 4.2.1.59
   10-methyl-3-hydroxy-dodecanoyl-ACP -> 10-methyl-trans-dodec-2-enoyl-ACP + H2O  (cytosol)

65. 10mtddec2eACP[c][e]:nad[c]P+ oxidoreductase (A-specific) (EAR10M12), EC 1.3.1.10
   10-methyl-trans-dodec-2-enoyl-ACP + H+ + NADPH -> 10-methyl-dodecanoyl-ACP + NADP+  (cytosol)

66. 3-oxoacyl-[acyl-carrier-protein] synthase (n-C6:0) (3OAS60), EC 2.3.1.41
   Butyryl-ACP (n-C4:0ACP) + H+ + Malonyl-[acyl-carrier protein] -> 3-Oxohexanoyl-[acyl-carrier protein] + acyl carrier protein + CO2  (cytosol)
   Genes: g.32379.CDS.1675

67. 3-oxoacyl-[acyl-carrier-protein] synthase (n-C8:0) (3OAS80), EC 2.3.1.41
   H+ + Hexanoyl-ACP (n-C6:0ACP) + Malonyl-[acyl-carrier protein] -> 3-Oxooctanoyl-[acyl-carrier protein] + acyl carrier protein + CO2  (cytosol)
   Genes: g.32379.CDS.1675

68. beta-ketoacyl-ACP synthase (KAS14), EC 2.3.1.41
   Acetyl-ACP + H+ + Malonyl-[acyl-carrier protein] -> acyl carrier protein + Acetoacetyl-ACP + CO2  (cytosol)
   Genes: g.32379.CDS.1675

69. C160 Fatty Acid Activation (FACOAL160i), EC 6.2.1.3
   ATP + CoA + Hexadecanoate (n-C16:0) -> AMP + Palmitoyl-CoA (n-C16:0CoA) + Diphosphate  (cytosol)
   Genes: g.32379.CDS.1414 or g.32379.CDS.1654 or g.32379.CDS.226 or g.32379.CDS.311 or g.32379.CDS.1800 or g.32379.CDS.1517 or g.32379.CDS.1105

70. Fatty-Acid- Coenzyme A Ligase (Hexadecenoate) (FACOAL161)
   ATP + CoA + Hexadecenoate (n-C16:1) <-> AMP + Hexadecenoyl-CoA (n-C16:1CoA) + Diphosphate  (cytosol)
   Genes: g.32379.CDS.311 or g.32379.CDS.226 or g.32379.CDS.1654 or g.32379.CDS.1414 or g.32379.CDS.1517 or g.32379.CDS.1105 or g.32379.CDS.1800

71. C180 Fatty Acid Activation (FACOAL180i), EC 6.2.1.3
   ATP + CoA + octadecanoate (n-C18:0) -> AMP + Diphosphate + Stearoyl-CoA (n-C18:0CoA)  (cytosol)
   Genes: g.32379.CDS.311 or g.32379.CDS.226 or g.32379.CDS.1654 or g.32379.CDS.1414 or g.32379.CDS.1517 or g.32379.CDS.1105 or g.32379.CDS.1800

72. C181 Fatty Acid Activation (FACOAL181i), EC 6.2.1.3
   ATP + CoA + octadecenoate (n-C18:1) -> AMP + Octadecenoyl-CoA (n-C18:1CoA) + Diphosphate  (cytosol)
   Genes: g.32379.CDS.1800 or g.32379.CDS.1517 or g.32379.CDS.1105 or g.32379.CDS.1414 or g.32379.CDS.1654 or g.32379.CDS.226 or g.32379.CDS.311

73. fatty-acid--CoA ligase (ANTEISO15) (FACOALAI15), EC 6.2.1.3
   ATP + CoA + Fatty acid (Anteiso-C15:0) <-> fa4coa,Anteiso-C15:0 CoA Anteisopentadecanoyl-CoA + AMP + Diphosphate  (cytosol)
   Genes: g.32379.CDS.1517 or g.32379.CDS.1105 or g.32379.CDS.1800 or g.32379.CDS.311 or g.32379.CDS.1654 or g.32379.CDS.1414 or g.32379.CDS.226

74. fatty-acid--CoA ligase (ANTEISO17) (FACOALAI17), EC 6.2.1.3
   ATP + CoA + Fatty acid (Anteiso-C17:0) <-> fa12coa,Anteiso-C17:0 CoA Anteisoheptadecanoyl-CoA + AMP + Diphosphate  (cytosol)
   Genes: g.32379.CDS.1105 or g.32379.CDS.1517 or g.32379.CDS.1800 or g.32379.CDS.311 or g.32379.CDS.226 or g.32379.CDS.1654 or g.32379.CDS.1414

75. fatty-acid--CoA ligase (ISO14) (FACOALI14), EC 6.2.1.3
   ATP + CoA + Fatty acid (Iso-C14:0) <-> AMP + fa1coa,Iso-C14:0 CoA Isotetradecanoyl-CoA + Diphosphate  (cytosol)
   Genes: g.32379.CDS.1105 or g.32379.CDS.1517 or g.32379.CDS.1800 or g.32379.CDS.311 or g.32379.CDS.1414 or g.32379.CDS.1654 or g.32379.CDS.226

76. fatty-acid--CoA ligase (ISO15) (FACOALI15), EC 6.2.1.3
   ATP + CoA + Fatty acid (Iso-C15:0) <-> AMP + fa3coa,Iso-C15:0 CoA Isopentadecanoyl-CoA + Diphosphate  (cytosol)
   Genes: g.32379.CDS.1517 or g.32379.CDS.1105 or g.32379.CDS.1800 or g.32379.CDS.311 or g.32379.CDS.1654 or g.32379.CDS.226 or g.32379.CDS.1414

77. fatty-acid--CoA ligase (ISO16) (FACOALI16), EC 6.2.1.3
   ATP + CoA + Fatty acid (iso-C16:0) <-> AMP + fa6coa,Iso-C16:0 CoA Isohexadecanoyl-CoA + Diphosphate  (cytosol)
   Genes: g.32379.CDS.1800 or g.32379.CDS.1105 or g.32379.CDS.1517 or g.32379.CDS.1654 or g.32379.CDS.226 or g.32379.CDS.1414 or g.32379.CDS.311

78. fatty-acid--CoA ligase (ISO17) (FACOALI17), EC 6.2.1.3
   ATP + CoA + Fatty acid (Iso-C17:0) <-> AMP + fa11coa, Iso-C17:0 CoA Isoheptadecanoyl-CoA + Diphosphate  (cytosol)
   Genes: g.32379.CDS.311 or g.32379.CDS.1654 or g.32379.CDS.1414 or g.32379.CDS.226 or g.32379.CDS.1517 or g.32379.CDS.1105 or g.32379.CDS.1800